# Lipid metabolism > lipid-A biosynthesis > UDP-3-O-acyl N-acetylglucosamine deacetylase (LpxC)

Organism: Oryza sativa Japonica Group
Source: MapMan bin assignment (MapMan store resource 541)

Genes assigned to this bin (1):
- LOC4332110 (probable UDP-3-O-acyl-N-acetylglucosamine deacetylase 1, mitochondrial)

Identifier: 5.6.2
Parent bin: Lipid metabolism > lipid-A biosynthesis
